# Redox homeostasis > glutathione-based redox regulation > glutathione S-transferase activities > class TCHQD glutathione S-transferase

Organism: Glycine max
Source: MapMan bin assignment (MapMan store resource 533)

Genes assigned to this bin (3):
- TCHQD2 (glutathione S-transferase TCHQD-like)
- TCHQD3 (Glutathione S-transferase TCHQD3)
- TCHQD1 (glutathione S-transferase TCHQD-like)

Identifier: 10.3.3.6
Parent bin: Redox homeostasis > glutathione-based redox regulation > glutathione S-transferase activities
